Pathway: Base excision repair - Leuconostoc kimchii
KEGG pathway lki03410
Organism: Leuconostoc kimchii (Prokaryotes > Bacteria > Bacilli > Leuconostoc)
Projected from a reference pathway through KEGG orthologs, so not all of it need apply to this organism.
Only part of this genome's gene assignments is listed here.
Class: Genetic Information Processing > Replication and repair

Base excision repair (BER) is the predominant DNA damage repair pathway for the processing of small base lesions, derived from oxidation and alkylation damages. BER is normally defined as DNA repair initiated by lesion-specific DNA glycosylases and completed by either of the two sub-pathways: short-patch BER where only one nucleotide is replaced and long-patch BER where 2-13 nucleotides are replaced. Each sub-pathway of BER relies on the formation of protein complexes that assemble at the site of the DNA lesion and facilitate repair in a coordinated fashion. This process of complex formation appears to provide an increase in specificity and efficiency to the BER pathway, thereby facilitating the maintenance of genome integrity by preventing the accumulation of highly toxic repair intermediates.

Genes:
* LKI_02525: exodeoxyribonuclease A [K01142; EC 3.1.11.2]
* LKI_06820: DNA-3-methyladenine glycosylase I [K01246; EC 3.2.2.20]
* LKI_02635: NAD-dependent DNA ligase [K01972; EC 6.5.1.2]
* LKI_08995: DNA-directed DNA polymerase I [K02335; EC 2.7.7.7]
* LKI_04565: A/G-specific adenine glycosylase (putative) [K03575; EC 3.2.2.31]
* LKI_02185: uracil-DNA glycosylase [K03648; EC 3.2.2.27]
* LKI_08710: Single-stranded DNA-specific exonuclease, 5'-3' [K07462; EC 3.1.-.-]
* LKI_05370: formamidopyrimidine-DNA glycosylase [K10563; EC 3.2.2.23, 4.2.99.18]
